# Sulfur relay system - Fictibacillus enclensis
KEGG pathway fec04122
Organism: Fictibacillus enclensis (Prokaryotes > Bacteria > Bacilli > Fictibacillus)
Derived from the reference map by orthology, which does not show that the pathway is active here.
Only part of this genome's gene assignments is listed here.
Class: Genetic Information Processing > Folding, sorting and degradation

[Genes]
* mnmA (QNH15_16710): tRNA-uridine 2-sulfurtransferase [K00566; EC 2.8.1.13]
* thiI (QNH15_17640): tRNA uracil 4-sulfurtransferase [K03151; EC 2.8.1.4]
* thiS (QNH15_05700): sulfur carrier protein [K03154]
* QNH15_09725: molybdenum cofactor biosynthesis protein MoaE [K03635; EC 2.8.1.12]
* moaC (QNH15_01430): cyclic pyranopterin monophosphate synthase [K03637; EC 4.6.1.17]
* moaA (QNH15_15170): GTP 3',8-cyclase [K03639; EC 4.1.99.22]
* QNH15_04680: sulfurtransferase TusA family protein [K04085; EC 2.8.1.-]
